Organism: Brachypodium distachyon
Source: PlantRegMap
Method: promoter scan with the factor's binding motif, no further support

Genes with the motif in their promoter (161):
Bradi3g43743, Bradi4g01185, Bradi3g56835, Bradi4g33000, Bradi3g25370, Bradi3g24693, Bradi2g50420, Bradi4g40321, Bradi1g06999, Bradi4g16260, Bradi3g59722, Bradi1g65910, Bradi2g03180, Bradi2g50139, Bradi1g09700, Bradi1g76044, Bradi2g55213, Bradi2g17795, Bradi2g43210, Bradi3g09430, Bradi3g18754, Bradi5g11315, Bradi5g22611, Bradi3g55905, Bradi1g20185,
Bradi3g17405, Bradi2g25875, Bradi1g15930, Bradi3g46062, Bradi4g19937, Bradi3g14750, Bradi2g31510, Bradi3g33300, Bradi3g09230, Bradi1g14580, Bradi1g54030, Bradi3g40265, Bradi3g33254, Bradi1g57575, Bradi1g43560, Bradi2g26325, Bradi3g31550, Bradi2g08840, Bradi4g05140, Bradi5g26980, Bradi3g06665, Bradi3g09630, Bradi2g36141, Bradi1g03250, Bradi2g06290,
Bradi2g35980, Bradi4g11500, Bradi2g47310, Bradi2g41570, Bradi3g04210, Bradi2g19453, Bradi4g17583, Bradi1g52460, Bradi4g27787, Bradi3g16767, Bradi2g23770, Bradi1g74270, Bradi3g36500, Bradi2g27190, Bradi4g37856, Bradi4g23268, Bradi1g28760, Bradi2g18300, Bradi5g00800, Bradi4g09843, Bradi5g21013, Bradi5g21890, Bradi1g25130, Bradi1g63870, Bradi1g50800,
Bradi1g78640, Bradi1g63860, Bradi4g00486, Bradi1g36750, Bradi1g32560, Bradi2g37720, Bradi1g25325, Bradi5g23992, Bradi2g22561, Bradi3g30360, Bradi1g09690, Bradi3g52175, Bradi3g18023, Bradi1g34270, Bradi4g43137, Bradi1g54650, Bradi5g17252, Bradi1g12117, Bradi2g60540, Bradi1g58671, Bradi4g36810, Bradi2g31042, Bradi2g36596, Bradi3g17602, Bradi4g21160,
Bradi1g65820, Bradi1g20890, Bradi4g38226, Bradi4g07888, Bradi1g65190, Bradi5g15684, Bradi2g26720, Bradi1g32600, Bradi1g15910, Bradi4g32330, Bradi4g04060, Bradi2g47183, Bradi1g15100, Bradi5g00965, Bradi5g01070, Bradi2g54850, Bradi5g03960, Bradi4g44590, Bradi4g03670, Bradi2g01690, Bradi2g27880, Bradi4g19983, Bradi3g47472, Bradi1g01830, Bradi3g55230,
Bradi1g58651, Bradi3g56540, Bradi2g15172, Bradi3g50632, Bradi1g22580, Bradi4g38310, Bradi3g11800, Bradi5g26959, Bradi5g19960, Bradi5g15230, Bradi1g57322, Bradi3g08280, Bradi4g02209, Bradi2g52077, Bradi1g52735, Bradi1g37911, Bradi1g33650, Bradi4g44596, Bradi1g45460, Bradi1g77460, Bradi2g25879, Bradi1g07880, Bradi3g42180, Bradi3g49061, Bradi4g33230,
Bradi1g60170, Bradi1g01420, Bradi1g77610, Bradi1g01598, Bradi1g38760, Bradi3g09575, Bradi2g62990, Bradi2g60830, Bradi2g00610, Bradi1g26870, Bradi1g13800

Regulon: Bradi1g64687 targets
